SCF(Skp2)-mediated degradation of p27/p21

Organism: Bos taurus
Source: Reactome R-BTA-187577

Inferred computationally, by protein orthology, from the curated human pathway; names of forms and residue numbers follow that pathway's proteins.

PMID: 16262255, 11231585, 15130491, 15558010, 7624798, 10559918, 16600864, 10559916, 11463388, 15014502, 10548110, 11988738, 10323868, 15014503, 10375532, 15029244, 12730199, 14532004

Parent pathway: Cyclin E associated events during G1/S transition; Cyclin A:Cdk2-associated events at S phase entry

Steps in order:

Step 1. Cyclin E/A:Cdk2-mediated phosphorylation of p27/p21
Inputs: ATP + Cyclin E/A:p-T160-CDK2:CDKN1A,CDKN1B
Outputs: Cyclin E/A:p-T160-CDK2:p-S130-CDKN1A,p-T187-CDKN1B + ADP
Location: nucleoplasm
Catalysed by: Cyclin E/A:p-T160-CDK2:CDKN1A,CDKN1B, cyclin-dependent protein serine/threonine kinase activity (active unit: p-T160-CDK2) (EC 2.7.11.22)
Where:
  Cyclin E/A:p-T160-CDK2:CDKN1A,CDKN1B = complex of CCNA:p-T160-CDK2,CCNE:p-T160-CDK2, p21,p27
  CCNA:p-T160-CDK2,CCNE:p-T160-CDK2 = any of CCNA:p-T160-CDK2, Cyclin E:p-T160-CDK2
  CCNA:p-T160-CDK2 = complex of CCNA, p-T160-CDK2
  CCNA = any of CCNA1, CCNA2
  p-T160-CDK2: with O-phospho-L-threonine at 160
  Cyclin E:p-T160-CDK2 = complex of Cyclin E, p-T160-CDK2
  Cyclin E = any of CCNE1, CCNE2
  p21,p27 = any of CDKN1A, CDKN1B
  Cyclin E/A:p-T160-CDK2:p-S130-CDKN1A,p-T187-CDKN1B = complex of phospho-p27/p21, CCNA:p-T160-CDK2,CCNE:p-T160-CDK2
  phospho-p27/p21 = any of phospho-CDKN1B {O-phospho-L-threonine at 187}, phospho-CDKN1A {O-phospho-L-serine at 130}
PMID: 10559916, 10323868, 10375532, 15130491
Follows, from another pathway: Inactivation of Cyclin A:Cdk2 complexes by p27/p21 (in TP53 Regulates Transcription of Genes Involved in G1 Cell Cycle Arrest); Inactivation of Cyclin E:Cdk2 complexes by p27/p21 (in TP53 Regulates Transcription of Genes Involved in G1 Cell Cycle Arrest)
Followed by: step 3

Step 2. Association of Cks1 with SCF(Skp2) complex
Inputs: CKS1B + CUL1:SKP1:SKP2
Outputs: CUL1:SKP1:SKP2:CKS1B
Location: nucleoplasm
Where:
  CUL1:SKP1:SKP2 = complex of SKP1, CUL1, SKP2
  CUL1:SKP1:SKP2:CKS1B = complex of CKS1B, CUL1:SKP1:SKP2
PMID: 11463388, 11231585
Followed by: step 3
Leads on, in another pathway, to: Phosphorylated p130 (RBL2) binds SCF(Skp2):Cks1 complex (in Cyclin D associated events in G1)

Step 3. Binding of phospho-p27/p21:Cdk2:Cyclin E/A to the SCF(Skp2):Cks1 complex
Inputs: Cyclin E/A:p-T160-CDK2:p-S130-CDKN1A,p-T187-CDKN1B + CUL1:SKP1:SKP2:CKS1B
Outputs: Cyclin E/A:CDK2:p-S130-CDKN1A,p-T187-CDKN1B:CUL1:SKP1:SKP2:CKS1B
Location: nucleoplasm
Where:
  Cyclin E/A:CDK2:p-S130-CDKN1A,p-T187-CDKN1B:CUL1:SKP1:SKP2:CKS1B = complex of Cyclin E/A:p-T160-CDK2:p-S130-CDKN1A,p-T187-CDKN1B, CUL1:SKP1:SKP2:CKS1B
PMID: 16209941, 11231585, 15199159, 10375532
Followed by: step 4

Step 4. Ubiquitination of phospho-p27/p21
Inputs: 3 Ubiquitin + Cyclin E/A:CDK2:p-S130-CDKN1A,p-T187-CDKN1B:CUL1:SKP1:SKP2:CKS1B
Outputs: Cyclin E/A:CDK2:p-S130-CDKN1A,p-T187-CDKN1B:CUL1:SKP1:SKP2:CKS1B:3xubiquitin
Location: nucleoplasm
Catalysed by: Cyclin E/A:CDK2:p-S130-CDKN1A,p-T187-CDKN1B:CUL1:SKP1:SKP2:CKS1B, ubiquitin-protein transferase activity (active unit: CUL1:SKP1:SKP2:CKS1B) (EC 6.3.2.19)
Where:
  Ubiquitin = any of UBB(1-76), UBA52(1-76), RPS27A(1-76), UBC(1-76)
  Cyclin E/A:CDK2:p-S130-CDKN1A,p-T187-CDKN1B:CUL1:SKP1:SKP2:CKS1B:3xubiquitin = complex of 3 Ubiquitin, Cyclin E/A:CDK2:p-S130-CDKN1A,p-T187-CDKN1B:CUL1:SKP1:SKP2:CKS1B
PMID: 11231585
Followed by: step 5

Step 5. Degradation of ubiquitinated p27/p21 by the 26S proteasome
Inputs: Cyclin E/A:CDK2:p-S130-CDKN1A,p-T187-CDKN1B:CUL1:SKP1:SKP2:CKS1B:3xubiquitin
Outputs: CCNA:p-T160-CDK2,CCNE:p-T160-CDK2 + 3 Ubiquitin + CUL1:SKP1:SKP2:CKS1B
Location: nucleoplasm
Catalysed by: 26S proteasome, endopeptidase activity
Where:
  26S proteasome = complex of 20S core particle, 19S regulatory particle
  20S core particle = complex of 2 20S CP outer ring, 2 20S CP inner ring
  20S CP outer ring = complex of PSMA1, PSMA4, PSMA2, PSMA3, PSMA5, PSMA6, PSMA7
  20S CP inner ring = complex of PSMB5, PSMB4, PSMB1(29-241), PSMB2, PSMB3, PSMB6, PSMB7(44-277)
  19S regulatory particle = complex of 19S RP lid, 19S RP base
  19S RP lid = complex of 19S RP lid particle 2, PSMD8
  19S RP lid particle 2 = complex of 19S RP Lid Module 1, 19S RP lid particle 3
  19S RP Lid Module 1 = complex of PSMD7:PSMD12:PSMD13:PSMD14, PSMD11
  PSMD7:PSMD12:PSMD13:PSMD14 = complex of PSMD13, PSMD7, PSMD14, PSMD12
  19S RP lid particle 3 = complex of PSMD3, Ghost homologue of SEM1, PSMD6
  19S RP base = complex of PSMC4:PSMC5, ADRM1, PSMC2:PSMC1:PSMD2, PSMD1, PSMC3:PSMC6
  PSMC4:PSMC5 = complex of PSMC4, PSMC5
  PSMC2:PSMC1:PSMD2 = complex of PSMC2:PSMC1, PSMD2
  PSMC2:PSMC1 = complex of PSMC1, PSMC2
  PSMC3:PSMC6 = complex of PSMC3, PSMC6
PMID: 10559916, 10375532
Leads on, in another pathway, to: CAK-mediated phosphorylation of Cyclin E:Cdk2 (in Cyclin E associated events during G1/S transition); CAK-mediated phosphorylation of Cyclin A:Cdk2 (in Cyclin A:Cdk2-associated events at S phase entry)

Step 6. Activated PTK6 binds CDKN1B
Inputs: p-Y342-PTK6 + CDKN1B:(CDK4:CCND1,(CDK2:CCNE1))
Outputs: p-Y342-PTK6:CDKN1B:(CDK4:CCND1,(CDK2:CCNE1))
Location: cytosol
Where:
  p-Y342-PTK6: with O4'-phospho-L-tyrosine at 342
  CDKN1B:(CDK4:CCND1,(CDK2:CCNE1)) = complex of CCND1:CDK4,(CCNE1:CDK2), CDKN1B
  CCND1:CDK4,(CCNE1:CDK2) = any of CDK4:CCND1, Cyclin E1:CDK2
  CDK4:CCND1 = complex of CDK4, CCND1
  Cyclin E1:CDK2 = complex of CCNE1, CDK2
  p-Y342-PTK6:CDKN1B:(CDK4:CCND1,(CDK2:CCNE1)) = complex of p-Y342-PTK6, CDKN1B:(CDK4:CCND1,(CDK2:CCNE1))
PMID: 18719096, 25733683
Follows, from another pathway: ERBB2 promotes PTK6 autophosphorylation (in ERBB2 Activates PTK6 Signaling)
Followed by: step 7

Step 7. PTK6 phosphorylates CDKN1B
Inputs: p-Y342-PTK6:CDKN1B:(CDK4:CCND1,(CDK2:CCNE1)) + ATP
Outputs: ADP + p-Y342-PTK6 + p-Y88-CDKN1B:(CDK4:CCND1,(CDK2:CCNE1))
Location: cytosol
Catalysed by: p-Y342-PTK6:CDKN1B:(CDK4:CCND1,(CDK2:CCNE1)), protein tyrosine kinase activity (active unit: p-Y342-PTK6) (EC 2.7.10.2)
Where:
  p-Y88-CDKN1B:(CDK4:CCND1,(CDK2:CCNE1)) = complex of phospho-CDKN1B {O4'-phospho-L-tyrosine at 88}, CCND1:CDK4,(CCNE1:CDK2)
PMID: 17254966, 18719096, 25733683
Leads on, in another pathway, to: Translocation of CDK4/6:CCND complexes from the cytoplasm to the nucleus (in Cyclin D associated events in G1)

Genes (49): ADRM1, CCNA1, CCNA2, CCND1, CCNE1, CCNE2, CDK2, CDK4, CDKN1A, CDKN1B, CKS1B, CUL1, PSMA1, PSMA2, PSMA3, PSMA4, PSMA5, PSMA6, PSMA7, PSMB1, PSMB2, PSMB3, PSMB4, PSMB5, PSMB6, PSMB7, PSMC1, PSMC2, PSMC3, PSMC4, PSMC5, PSMC6, PSMD1, PSMD11, PSMD12, PSMD13, PSMD14, PSMD2, PSMD3, PSMD6, PSMD7, PSMD8, PTK6, RPS27A, SKP1, SKP2, UBA52, UBB, UBC